Glycerophospholipid metabolism in Nocardioides zhouii

Class: Membrane lipid metabolism. Proteins placed by automatic annotation (unreviewed entries).

Member: glycerol-3-phosphate dehydrogenase [NAD(P)(+)] (EC 1.1.1.94); glycerol-3-phosphate dehydrogenase (NAD(+)) (EC 1.1.1.8). Genes: gpsA (EUA94_06625, A0A4Q2T4J8)
  sn-glycerol 3-phosphate + NAD(+) = dihydroxyacetone phosphate + NADH + H(+) [RHEA:11092]
  sn-glycerol 3-phosphate + NADP(+) = dihydroxyacetone phosphate + NADPH + H(+) [RHEA:11096]
